Organism: Pseudoxanthomonas composti. Proteins placed by automatic annotation (unreviewed entries).

Sub-pathway: GMP from XMP (L-Gln route)
Step 1 of 1: GMP synthase (glutamine-hydrolyzing) (EC 6.3.5.2). Genes: guaA (EPA99_05930, A0A4Q1JXS2)
  XMP + L-glutamine + ATP + H2O = GMP + L-glutamate + AMP + diphosphate + 2 H(+) [RHEA:11680]

Pathway: GMP biosynthesis (purine metabolism) in Pseudoxanthomonas composti.
